Organism: Solanum melongena
Source: EggplantCyc enzyme list, placed on PMN pathways by enzyme name (computationally predicted pathway/genome database)

Reaction steps:
1. protoheme + (2E,6E)-farnesyl diphosphate + H2O => ferroheme o + diphosphate (EC 2.5.1.141)
   enzyme: heme o biosynthesis, encoded by SME2.5_00479.1_G00002.1
2. ferroheme o + H2O + an oxidized electron carrier => ferroheme i + a reduced two electron carrier
   enzyme: heme a synthase, encoded by SME2.5_00883.1_G00005.1
3. ferroheme i + H2O + an oxidized electron carrier => hydroxyferroheme i + a reduced two electron carrier
   enzyme: heme a synthase, encoded by SME2.5_00883.1_G00005.1
4. hydroxyferroheme i => ferroheme a + H2O (spontaneous)

Genes (2): SME2.5_00479.1_G00002.1, SME2.5_00883.1_G00005.1

Pathway name: heme a biosynthesis

Identifier: PWY-7856
Pathway class: Heme Biosynthesis
Linked pathways: protoheme -> heme b biosynthesis II (oxygen-independent) -> heme b biosynthesis I (aerobic)
Evidence in the reference record: experimental
